A KEGG organism pathway
Organism: Labilithrix luteola (Prokaryotes > Bacteria > Myxococcota > Labilithrix)
Derived from the reference map by orthology, which does not show that the pathway is active here.
Only part of this genome's gene assignments is listed here.

[Genes]
AKJ09_01327: Flagellar hook-associated protein FlgK [K02396]
AKJ09_01386: Flagellar biosynthesis protein FlhA [K02400]
AKJ09_01391: Flagellin protein FlaA [K02406]
AKJ09_01392: Flagellar hook-associated protein FliD [K02407]
AKJ09_01371: Flagellar motor switch protein FliG [K02410]
AKJ09_01373: Flagellum-specific ATP synthase FliI [K02412; EC 7.4.2.8]
AKJ09_01338: Flagellar motor rotation protein MotA [K02556]
AKJ09_00937: RNA polymerase sigma factor RpoD [K03086]
AKJ09_08503: RNA polymerase sigma factor RpoD [K03086]
AKJ09_07641: Response regulator of zinc sigma-54-dependent two-component system [K10941]

Name of this pathway: Flagellar assembly - Labilithrix luteola
KEGG pathway llu02040
Class: Cellular Processes > Cell motility
